Organism: Arabidopsis thaliana
Source: MapMan bin assignment (MapMan store resource 532)

TORC complex (5):
LST8-2 TOR RAPTOR1 LST8-1 RAPTOR2

Kinase substrates (7):
- PK1 (protein-serine kinase 1)
- AT5G63190 (MA3 domain-containing protein)
- TAP46 (2A phosphatase associated protein of 46 kD)
- AT1G22730 (MA3 domain-containing protein)
- S6K2 (serine/threonine protein kinase 2)
- ECIP1 (MA3 domain-containing protein)
- AT3G48390 (MA3 domain-containing protein)

Protein kinase (1):
- YAK1 (YAK1-like protein 1)

MapMan bin: Multi-process regulation > TOR (Target Of Rapamycin) signalling
Identifier: 27.10
Parent bin: Multi-process regulation
Child terms with annotated genes: Multi-process regulation > TOR (Target Of Rapamycin) signalling > TORC complex (5); Multi-process regulation > TOR (Target Of Rapamycin) signalling > TOR kinase substrates (7); Multi-process regulation > TOR (Target Of Rapamycin) signalling > protein kinase (YAK1) (1)
